Flp/Tad pili in Methanohalophilus mahii DSM 5219

Genome GCF_000025865.1 (Euryarchaeota); 3 of 12 orthologous groups present.

- CpaA, Flp/Tad pilus assembly peptidase CpaA/TadV (COG4960): MMAH_RS06105 (WP_013037669.1, 255 aa)
- TadC, Flp/Tad pilus assembly platform protein TadC (COG2064): MMAH_RS07735 (WP_013037993.1, 641 aa)
- TadD, Flp/Tad pilus assembly pilotin TadD, contains TPR repeats (COG5010): MMAH_RS04495 (WP_172632574.1, 1005 aa)
Not found in this genome: CpaB (COG3745), CpaC (COG4964), CpaE (COG4963), CpaF (COG4962), Flp (COG3847), RcpB (COG6008), TadB (COG4965), TadE (COG4961), TadF (COG6007)
